Iron-sulfur cluster biosynthesis in Bordetella genomosp. 5

Class: Cofactor biosynthesis. Proteins placed by automatic annotation (unreviewed entries).

Member: cysteine desulfurase (EC 2.8.1.7). Genes: iscS (CAL25_06100, A0A261TWB9)
  (sulfur carrier)-H + L-cysteine = (sulfur carrier)-SH + L-alanine [RHEA:43892]
